Pyrimidine synthesis in Nocardioides massiliensis GD13
Subsystem of AGORA2 Nocardioides massiliensis GD13, a genome-scale metabolic model of Nocardioides massiliensis GD13, version 2.01. It holds 9 reactions and 15 genes.
Reactions are grouped by the subsystem they have in other AGORA2 strains.

1. Carbamoyl-Phosphate Synthase (Glutamine-Hydrolysing), EC 6.3.5.5
   2 ATP + L-glutamine + Water + Bicarbonate → 2 ADP + Carbamoyl phosphate + L-glutamate + 2 proton + hydrogenphosphate  (cytoplasm)
   Genes: Nocardioides_massiliensis_GD13.RAST.CDS.3833 and Nocardioides_massiliensis_GD13.RAST.CDS.3832

2. aspartate carbamoyltransferase, EC 2.1.3.2
   L-aspartate + Carbamoyl phosphate → N-Carbamoyl-L-aspartate + proton + hydrogenphosphate  (cytoplasm)
   Genes: Nocardioides_massiliensis_GD13.RAST.CDS.3830

3. Dihydroorotase, EC 3.5.2.3
   (S)-dihydroorotate + Water ⇌ N-Carbamoyl-L-aspartate + proton  (cytoplasm)
   Genes: Nocardioides_massiliensis_GD13.RAST.CDS.3831

4. CTP Synthase (Glutamine), EC 6.3.4.2
   ATP + L-glutamine + Water + UTP → ADP + CTP + L-glutamate + 2 proton + hydrogenphosphate  (cytoplasm)
   Genes: Nocardioides_massiliensis_GD13.RAST.CDS.1288

5. dihydoorotic acid dehydrogenase (quinone8), EC 1.3.5.2
   (S)-dihydroorotate + Ubiquinone-8 → Orotate + Ubiquinol-8  (cytoplasm)
   Genes: (unknown gene and Nocardioides_massiliensis_GD13.RAST.CDS.1607) or Nocardioides_massiliensis_GD13.RAST.CDS.1606 or Nocardioides_massiliensis_GD13.RAST.CDS.3834

6. Orotidine-5-phosphate pyrophosphate phosphoribosyltransferase, EC 2.4.2.10
   Orotate + 5-Phospho-alpha-D-ribose 1-diphosphate → Orotidine 5-phosphate + Diphosphate  (cytoplasm)
   Genes: Nocardioides_massiliensis_GD13.RAST.CDS.3699

7. Orotidine-5-Phosphate Decarboxylase, EC 4.1.1.23
   proton + Orotidine 5-phosphate → Carbon dioxide + UMP  (cytoplasm)
   Genes: Nocardioides_massiliensis_GD13.RAST.CDS.1609

8. dihydroorotic acid (menaquinone-8), EC 1.3.5.2
   (S)-dihydroorotate + Menaquinone 8 → Menaquinol 8 + Orotate  (cytoplasm)
   Genes: (unknown gene and Nocardioides_massiliensis_GD13.RAST.CDS.1607) or Nocardioides_massiliensis_GD13.RAST.CDS.3834 or Nocardioides_massiliensis_GD13.RAST.CDS.1606

9. yUMP synthetase, EC 4.2.1.70
   alpha-D-Ribose 5-phosphate + uracil ⇌ Water + Pseudouridine 5-phosphate  (cytoplasm)
   Genes: (Nocardioides_massiliensis_GD13.RAST.CDS.1071 and Nocardioides_massiliensis_GD13.RAST.CDS.1601) or unknown genes and Nocardioides_massiliensis_GD13.RAST.CDS.3323 and (Nocardioides_massiliensis_GD13.RAST.CDS.2028 or Nocardioides_massiliensis_GD13.RAST.CDS.4099) and unknown gene)

Genes: Nocardioides_massiliensis_GD13.RAST.CDS.3830, Nocardioides_massiliensis_GD13.RAST.CDS.3833, Nocardioides_massiliensis_GD13.RAST.CDS.3832, Nocardioides_massiliensis_GD13.RAST.CDS.1288, Nocardioides_massiliensis_GD13.RAST.CDS.1607, Nocardioides_massiliensis_GD13.RAST.CDS.1606, Nocardioides_massiliensis_GD13.RAST.CDS.3834, Nocardioides_massiliensis_GD13.RAST.CDS.3831, Nocardioides_massiliensis_GD13.RAST.CDS.1609, Nocardioides_massiliensis_GD13.RAST.CDS.3699, Nocardioides_massiliensis_GD13.RAST.CDS.1071, Nocardioides_massiliensis_GD13.RAST.CDS.1601, Nocardioides_massiliensis_GD13.RAST.CDS.3323, Nocardioides_massiliensis_GD13.RAST.CDS.2028, Nocardioides_massiliensis_GD13.RAST.CDS.4099